Pathway: Teichoic acid biosynthesis - Natronococcus occultus
KEGG pathway nou00552
Organism: Natronococcus occultus (Prokaryotes > Archaea > Methanobacteriota > Natronococcus)
The steps and any description are KEGG's general ones. This genome's genes are matched to them by orthology.
Class: Metabolism > Glycan biosynthesis and metabolism

Teichoic acids (TAs) are a class of cell surface glycopolymers found in the cell wall of Gram-positive bacteria. They are anionic polymers consisting of glycerol phosphate (GroP) or ribitol phosphate (RboP) repeat units linked by phosphodiester bonds. There are two types of teichoic acids: wall teichoic acid (WTA), which is attached to peptidoglycan by a disaccharide linkage unit, and lipoteichoic acid (LTA), which is attached to the plasma membrane by the Glc-DAG anchor. The repat units of both WTA and LTA may further be modified by glycosyl residues and/or D-alanine esters, generating structural variations.

## Reactions
- di-trans,poly-cis-Undecaprenyl diphosphate => di-trans,poly-cis-Undecaprenyl phosphate. di-trans,poly-cis-Undecaprenyl diphosphate + H2O <=> di-trans,poly-cis-Undecaprenyl phosphate + Orthophosphate (R05627, EC 3.6.1.27). Catalysed by undecaprenyl-diphosphatase: Natoc_3568.

## Compounds on the reference map, across all species
UDP-N-acetyl-alpha-D-glucosamine; Choline; D-Alanine; CDP-choline; Phosphatidylglycerol; CDP-glycerol; Choline phosphate; 1,2-Diacyl-sn-glycerol; CDP-ribitol; di-trans,poly-cis-Undecaprenyl diphosphate; UDP-2-acetamido-4-dehydro-2,6-dideoxyglucose; di-trans,poly-cis-Undecaprenyl phosphate; N-Acetyl-beta-D-mannosaminyl-(1->4)-N-acetyl-alpha-D-glucosaminyl-diphospho-ditrans,octacis-undecaprenol; UDP-D-glucose; UDP-D-galactose; UDP-N-acetyl-D-glucosamine; UDP-N-acetyl-D-galactosamine; UDP-N-acetyl-D-mannosamine; beta-GlcNAc-P-undecaprenol; N-Acetyl-alpha-D-glucosaminyl-diphospho-ditrans,octacis-undecaprenol; 4-O-[(2R)-1-Glycerophospho]-N-acetyl-beta-D-mannosaminyl-(1->4)-N-acetyl-alpha-D-glucosaminyl-diphospho-ditrans,octacis-undecaprenol; PolyGroP-WTA; alpha-Glycosylated WTA; Und-PP-GlcNAc-ManNAc-GroP-RboP; PolyRboP-WTA; beta-Glycosylated WTA; (Ala)1 (Glc)1 (GlcNAc)1 (Gro)1 (ManNAc)1 (Rib-ol)2 (*)1 (P)3 (PP-Und)1; (GlcNAc)1 (Gro)2 (ManNAc)1 (P)2 (PP-Und)1; (GlcNAc)1 (Gro)2 (ManNAc)1 (Rib-ol)1 (*)1 (P)3 (PP-Und)1; alpha-O-GlcNAcylated WTA; (Ala)1 (GlcNAc)2 (Gro)2 (ManNAc)1 (Rib-ol)1 (*)1 (P)3 (PP-Und)1; beta-O-GlcNAcylated WTA; (Ala)1 (GlcNAc)2 (Gro)2 (ManNAc)1 (Rib-ol)1 (*)1 (P)3 (PP-Und)1; (GlcNAc)2 (Gro)2 (ManNAc)1 (Rib-ol)1 (*)1 (P)3 (PP-Und)1; (Ala)1 (GlcNAc)2 (Gro)2 (ManNAc)1 (Rib-ol)1 (*)1 (P)3 (PP-Und)1; (Ala)1 (Glc)1 (GlcNAc)1 (Gro)2 (ManNAc)1 (*)1 (P)2 (PP-Und)1; beta-Glc-DAG; Glc2-DAG; GroP-Glc2DAG; Polyglycerolphosphate lipoteichoic acid; (DAG)1 (Glc)2 (GlcNAc)1 (Gro)2 (*)1 (P)2; (Ala)1 (DAG)1 (Glc)2 (GlcNAc)1 (Gro)2 (*)1 (P)2; alpha-Glc-DAG; GalGlc-DAG; GroP-Gal-Glc-DAG; Polyglycerolphosphate lipoteichoic acid; Und-P-Gal; (DAG)1 (Gal)2 (Glc)1 (Gro)2 (*)1 (P)2; (Ala)1 (DAG)1 (Gal)2 (Glc)1 (Gro)2 (*)1 (P)2; UDP-AATGal; (FucNAc4N)1 (PP-Und)1; (FucNAc4N)1 (Glc)1 (PP-Und)1; (FucNAc4N)1 (Glc)1 (Rib-ol)1 (P)1 (PP-Und)1; (FucNAc4N)1 (GalNAc)1 (Glc)1 (Rib-ol)1 (P)1 (PP-Und)1; (FucNAc4N)1 (GalNAc)2 (Glc)1 (Rib-ol)1 (P)1 (PP-Und)1; (Cho)1 (FucNAc4N)1 (GalNAc)2 (Glc)1 (Rib-ol)1 (P)2 (PP-Und)1; (Cho)2 (FucNAc4N)1 (GalNAc)2 (Glc)1 (Rib-ol)1 (P)3 (PP-Und)1; (Cho)4 (FucNAc4N)2 (GalNAc)4 (Glc)2 (Rib-ol)2 (*)1 (P)6 (PP-Und)1; (Cho)4 (DAG)1 (FucNAc4N)2 (GalNAc)4 (Glc)3 (Rib-ol)2 (*)1 (P)6

## Related pathways
- Glycerolipid metabolism; Terpenoid backbone biosynthesis
